Menaquinone biosynthesis in Trichococcus patagoniensis

Class: Quinol/quinone metabolism. Proteins placed by automatic annotation (unreviewed entries).

Other members. Genes: C8U37_11114 (A0A2T5IJF1)
